Coenzyme F420 biosynthesis in Actinomadura bangladeshensis

Class: Cofactor biosynthesis. Proteins placed by automatic annotation (unreviewed entries).

Member: phosphoenolpyruvate guanylyltransferase (EC 2.7.7.105). Genes: cofC (E1284_03495, A0A4R4PBX2)
  phosphoenolpyruvate + GTP + H(+) = enolpyruvoyl-2-diphospho-5'-guanosine + diphosphate [RHEA:30519]
